L-alanine degradation via dehydrogenase pathway in Blastococcus tunisiensis

Class: Amino-acid degradation. Proteins placed by automatic annotation (unreviewed entries).

Sub-pathway: NH(3) and pyruvate from L-alanine
Step 1 of 1: alanine dehydrogenase (EC 1.4.1.1). Genes: SAMN05216574_12824 (A0A1I2LY86)
  L-alanine + NAD(+) + H2O = pyruvate + NH4(+) + NADH + H(+) [RHEA:18405]
